L-lysine biosynthesis via DAP pathway in Priestia koreensis

Class: Amino-acid biosynthesis. Proteins placed by automatic annotation (unreviewed entries).

Sub-pathway: (S)-tetrahydrodipicolinate from L-aspartate
Step 1 of 4: aspartate kinase (EC 2.7.2.4). Genes: AMD01_17540 (A0A0M0KVU2), AMD01_12140 (A0A0M0L7B3), AMD01_08220 (A0A0M0L8A9)
  L-aspartate + ATP = 4-phospho-L-aspartate + ADP [RHEA:23776]
Step 2 of 4: aspartate-semialdehyde dehydrogenase (EC 1.2.1.11). Genes: asd (AMD01_12145, A0A0M0L6A4)
  L-aspartate 4-semialdehyde + phosphate + NADP(+) = 4-phospho-L-aspartate + NADPH + H(+) [RHEA:24284]
Step 3 of 4: 4-hydroxy-tetrahydrodipicolinate synthase (EC 4.3.3.7). Genes: dapA (AMD01_09385, A0A0M0L4T5), dapA (AMD01_12135, A0A0M0L6S5)
  L-aspartate 4-semialdehyde + pyruvate = (2S,4S)-4-hydroxy-2,3,4,5-tetrahydrodipicolinate + H2O + H(+) [RHEA:34171]
Step 4 of 4: 4-hydroxy-tetrahydrodipicolinate reductase (EC 1.17.1.8). Genes: dapB (AMD01_02460, A0A0M0LIU1)
  (S)-2,3,4,5-tetrahydrodipicolinate + NADP(+) + H2O = (2S,4S)-4-hydroxy-2,3,4,5-tetrahydrodipicolinate + NADPH + H(+) [RHEA:35331]
  (S)-2,3,4,5-tetrahydrodipicolinate + NAD(+) + H2O = (2S,4S)-4-hydroxy-2,3,4,5-tetrahydrodipicolinate + NADH + H(+) [RHEA:35323]

Sub-pathway: LL-2,6-diaminopimelate from (S)-tetrahydrodipicolinate (acetylase route)
Step 1 of 3: tetrahydrodipicolinate N-acetyltransferase (EC 2.3.1.89). Genes: dapH (AMD01_02135, A0A0M0LHL7)
  (S)-2,3,4,5-tetrahydrodipicolinate + acetyl-CoA + H2O = L-2-acetamido-6-oxoheptanedioate + CoA [RHEA:13085]
Step 3 of 3: N-acetyldiaminopimelate deacetylase (EC 3.5.1.47). Genes: AMD01_02140 (A0A0M0LHX2)
  N-acetyl-(2S,6S)-2,6-diaminopimelate + H2O = (2S,6S)-2,6-diaminopimelate + acetate [RHEA:20405]

Sub-pathway: DL-2,6-diaminopimelate from LL-2,6-diaminopimelate
Step 1 of 1: diaminopimelate epimerase (EC 5.1.1.7). Genes: dapF (AMD01_04530, A0A0M0LCU8)
  (2S,6S)-2,6-diaminopimelate = meso-2,6-diaminopimelate [RHEA:15393]

Sub-pathway: L-lysine from DL-2,6-diaminopimelate
Step 1 of 1: diaminopimelate decarboxylase (EC 4.1.1.20). Genes: lysA (AMD01_15085, A0A0M0KZ16)
  meso-2,6-diaminopimelate + H(+) = L-lysine + CO2 [RHEA:15101]
